One subsystem of Gut microbiome atlas model msp_0747, a genome-scale metabolic model of unclassified Oscillospiraceae (metagenomic species pangenome msp_0747): 9 reactions.
The model file names no subsystems; reactions are grouped by the subsystem or pathway that their identifiers have in BiGG, VMH, KEGG or MetaCyc, so a group may be only a fragment of its pathway.

1. 2,3-Dihydroxy-3-methylbutanoate hydro-lyase, EC 4.2.1.9
   2,3-Dihydroxy-isovalerate -> H2O + 3-Methyl-2-oxobutanoate  (cytosol)

2. ATP:pantothenate 4'-phosphotransferase, EC 2.7.1.33, 2.7.1.34
   ATP + Pantetheine -> ADP + Phosphopantetheine  (cytosol)

3. ATP:pantetheine-4'-phosphate adenylyltransferase, EC 2.7.7.3
   ATP + Phosphopantetheine <-> PPi + Dephospho-CoA  (cytosol)

4. ATP:dephospho-CoA 3'-phosphotransferase, EC 2.7.1.24
   ATP + Dephospho-CoA -> ADP + CoA  (cytosol)

5. ATP:pantothenate 4'-phosphotransferase, EC 2.7.1.33
   ATP + N-Pantothenoylcysteine <-> ADP + (R)-4'-Phosphopantothenoyl-L-cysteine  (cytosol)

6. N-[(R)-4'-Phosphopantothenoyl]-L-cysteine carboxy-lyase, EC 4.1.1.36
   H+ + (R)-4'-Phosphopantothenoyl-L-cysteine -> CO2 + Phosphopantetheine  (cytosol)

7. CoA:apo-[acyl-carrier-protein] pantetheinephosphotransferase, EC 2.7.8.7
   CoA + apo-ACP -> Adenosine 3-5-bisphosphate + ACP  (cytosol)

8. ATP:pantothenate 4'-phosphotransferase, EC 2.7.1.33
   ATP + PAN -> ADP + 4-phosphopantothenate  (cytosol)

9. phosphopantothenate-cysteine ligase, EC 6.3.2.5
   CTP + L-Cysteine + 4-phosphopantothenate -> PPi + CMP + (R)-4'-Phosphopantothenoyl-L-cysteine  (cytosol)

Subsystem: Pantothenate and CoA biosynthesis